# Riboflavin metabolism - Baekduia soli
KEGG pathway bsol00740
Organism: Baekduia soli (Prokaryotes > Bacteria > Actinomycetota > Baekduia)
The steps and any description are KEGG's general ones. This genome's genes are matched to them by orthology.
Class: Metabolism > Metabolism of cofactors and vitamins

Riboflavin biosynthesis, plants and bacteria, GTP => riboflavin/FMN/FAD (module M00125, partly present)
Step 1: GTP => 2,5-Diamino-6-(5-phospho-D-ribosylamino)pyrimidin-4(3H)-one. GTP + 4 H2O <=> Formate + 2,5-Diamino-6-(5-phospho-D-ribosylamino)pyrimidin-4(3H)-one + 2 Orthophosphate (R00425, EC 3.5.4.25). Catalysed by 3,4-dihydroxy 2-butanone 4-phosphate synthase / GTP cyclohydrolase II: FSW04_14425.
Step 2: 2,5-Diamino-6-(5-phospho-D-ribosylamino)pyrimidin-4(3H)-one => 5-Amino-6-(5'-phosphoribosylamino)uracil. 2,5-Diamino-6-(5-phospho-D-ribosylamino)pyrimidin-4(3H)-one + H2O <=> 5-Amino-6-(5'-phosphoribosylamino)uracil + Ammonia (R03459, EC 3.5.4.26). Catalysed by diaminohydroxyphosphoribosylaminopyrimidine deaminase / 5-amino-6-(5-phosphoribosylamino)uracil reductase: ribD (FSW04_14415).
Step 3: 5-Amino-6-(5'-phosphoribosylamino)uracil => 5-Amino-6-(5'-phospho-D-ribitylamino)uracil. 5-Amino-6-(5'-phospho-D-ribitylamino)uracil + NADP+ <=> 5-Amino-6-(5'-phosphoribosylamino)uracil + NADPH + H+ (R03458, EC 1.1.1.193). Catalysed by diaminohydroxyphosphoribosylaminopyrimidine deaminase / 5-amino-6-(5-phosphoribosylamino)uracil reductase: ribD.
Step 4: 5-Amino-6-(5'-phospho-D-ribitylamino)uracil => 5-Amino-6-(1-D-ribitylamino)uracil. Reaction R07280. No gene is listed for this step.
Step 5: New starting compound: D-Ribulose 5-phosphate => L-3,4-Dihydroxybutan-2-one 4-phosphate. D-Ribulose 5-phosphate <=> L-3,4-Dihydroxybutan-2-one 4-phosphate + Formate (R07281, EC 4.1.99.12). Catalysed by 3,4-dihydroxy 2-butanone 4-phosphate synthase / GTP cyclohydrolase II: FSW04_14425.
Step 6: 5-Amino-6-(1-D-ribitylamino)uracil + L-3,4-Dihydroxybutan-2-one 4-phosphate => 6,7-Dimethyl-8-(D-ribityl)lumazine. 5-Amino-6-(1-D-ribitylamino)uracil + L-3,4-Dihydroxybutan-2-one 4-phosphate <=> 6,7-Dimethyl-8-(D-ribityl)lumazine + 2 H2O + Orthophosphate (R04457, EC 2.5.1.78). Catalysed by 6,7-dimethyl-8-ribityllumazine synthase: FSW04_14430.
Step 7: 6,7-Dimethyl-8-(D-ribityl)lumazine => Riboflavin. 2 6,7-Dimethyl-8-(D-ribityl)lumazine <=> Riboflavin + 5-Amino-6-(1-D-ribitylamino)uracil (R00066, EC 2.5.1.9). Catalysed by riboflavin synthase: FSW04_14420.
Step 8: Riboflavin => FMN. ATP + Riboflavin <=> ADP + FMN (R00549, EC 2.7.1.26). Catalysed by riboflavin kinase / FMN adenylyltransferase: FSW04_16025.
Step 9: FMN => FAD. ATP + FMN <=> Diphosphate + FAD (R00161, EC 2.7.7.2). Catalysed by riboflavin kinase / FMN adenylyltransferase: FSW04_16025.
